Pathway: Neuroactive ligand signaling - Neophocaena asiaeorientalis asiaeorientalis (Yangtze finless porpoise)
KEGG pathway nasi04082
Organism: Neophocaena asiaeorientalis asiaeorientalis (Yangtze finless porpoise) (Eukaryotes > Animals > Mammals > Artiodactyla)
Derived from the reference map by orthology, which does not show that the pathway is active here.
Class: Environmental Information Processing > Signaling molecules and interaction

Interactions and regulation (reference wiring, genes placed by orthology)
  L-Glutamate is linked to GRM1/GRM5, GRM2 group (GRM2, GRM3, GRM4, GRM6, GRM7, GRM8), GRIN3A group (GRIN3A, GRIN3B, GRIN1, GRIN2A, GRIN2B, GRIN2C, GRIN2D), GRIA1 group (GRIA1, GRIA2, GRIA3, GRIA4), GRIK1 group (GRIK1, GRIK2, GRIK3, GRIK4, GRIK5) and SLC1A1 group (SLC1A1, SLC1A2, SLC1A3, SLC1A6, SLC1A7) (relation type not given).
  GRM1/GRM5 activates 112395611 [GNAQ] and 112402955 [GNAS]/112402987 [GNAS].
  112395611 [GNAQ] activates PLCB2 group (PLCB2, PLCB3, PLCB1, PLCB4).
  PLCB2 group is linked to PRKCA/PRKCB/PRKCG via Diacylglycerol.
  112402955 [GNAS]/112402987 [GNAS] activates ADCY1 group (ADCY1, ADCY2, ADCY3, ADCY5, ADCY6, ADCY7, ADCY8, ADCY9, ADCY4).
  ADCY1 group is linked to PRKACA/PRKACB via 3',5'-Cyclic AMP.
  GRM2 group activates GNB5 group (GNB5, GNAI2, GNAI1, GNAI3, GNAO1, GNB1, GNB2, GNB3, GNG3, GNG4, GNG5, GNG7, GNG10, GNG11, GNGT1, GNGT2, GNG13, GNG2, GNG12, GNB4, GNG8).
  GNB5 group inhibits ADCY2 group (ADCY1, ADCY2, ADCY3, ADCY5, ADCY6, ADCY7, ADCY8, ADCY9, ADCY4, GABRR2, GABRR1, GABRR3).
  Calcium cation/Sodium cation is linked to GRIN3A group (relation type not given).
  Sodium cation is linked to GRIA1 group (relation type not given).
  L-Adrenaline/L-Noradrenaline is linked to ADRA1D/ADRA1B/ADRA1A, ADRB1/ADRB2, ADRA2A/ADRA2B/ADRA2C and SLC6A2 (relation type not given).
  ADRA1D/ADRA1B/ADRA1A activates GNA11/112395611 [GNAQ].
  GNA11/112395611 [GNAQ] activates PLCB2 group.
  ADRA2A/ADRA2B/ADRA2C activates GNB5 group.
  GNB5 group inhibits ADCY1 group.
  ADRB1/ADRB2 activates 112402955 [GNAS]/112402987 [GNAS].
  L-Adrenaline/L-Noradrenaline is linked to SLC18A2/SLC18A1 (relation type not given).
  Sodium cation/Calcium cation is linked to GRIK1 group (relation type not given).
  L-Glutamate is linked to SLC17A8/SLC17A6/SLC17A7 (relation type not given).
  Histamine is linked to HRH1, HRH2 and HRH3 (relation type not given).
  HRH3 activates GNB5 group.
  HRH2 activates 112402955 [GNAS]/112402987 [GNAS].
  HRH1 activates GNA11/112395611 [GNAQ].
  Histamine is linked to SLC18A2/SLC18A1 (relation type not given).
  4-Aminobutanoate is linked to GABBR2/GABBR1, GABRR2 group (GABRR2, GABRR1, GABRR3, GABRA2, GABRA4, GABRA5, GABRA1, GABRA6, GABRA3, GABRB1, GABRB3, GABRB2, GABRD, GABRE, GABRG1, GABRG2, GABRG3, GABRP, GABRQ) and SLC6A1 group (SLC6A1, SLC6A11, SLC6A12, SLC6A13) (relation type not given).
  GABBR2/GABBR1 activates GNB5 group.
  Glycine is linked to GLRA1/GLRB/GLRA3 and SLC6A9/SLC6A5 (relation type not given).
  Cl- is linked to GLRA1/GLRB/GLRA3 (relation type not given).
  4-Aminobutanoate is linked to SLC32A1 (relation type not given).
  ATP/ADP/UTP is linked to P2RY1 group (P2RY1, P2RY2, P2RY4, P2RY6, P2RY11) (relation type not given).
  P2RY1 group activates GNA11/112395611 [GNAQ].
  ATP is linked to P2RY11 (relation type not given).
  P2RY11 activates 112402955 [GNAS]/112402987 [GNAS].
  Acetylcholine is linked to CHRM1/CHRM3/CHRM5, CHRM2/CHRM4 and CHRNA3 group (CHRNA3, CHRNA4, CHRNA7, CHRNB2, CHRNB4, CHRNA6) (relation type not given).
  CHRM2/CHRM4 activates GNB5 group.
  CHRM1/CHRM3/CHRM5 activates GNA11/112395611 [GNAQ].
  Glycine is linked to SLC32A1 (relation type not given).
  ADP/UDP-glucose is linked to P2RY13/P2RY12/P2RY14 (relation type not given).
  P2RY13/P2RY12/P2RY14 activates GNB5 group.
  ATP is linked to P2RX2 group (P2RX2, P2RX3, P2RX4, P2RX5, P2RX6) (relation type not given).
  ATP is linked to ADORA1 (relation type not given).
  ADORA1 activates 112402955 [GNAS]/112402987 [GNAS].
  Adenosine is linked to ADORA2A/ADORA2B (relation type not given).
  ADORA2A/ADORA2B activates GNB5 group.
  Sodium cation/Calcium cation is linked to P2RX2 group (relation type not given).
  ACHE is linked to CHAT via Choline.
  CHAT is linked to SLC18A3 via Acetylcholine.
  Sodium cation/Calcium cation is linked to CHRNA3 group (relation type not given).
  POMC activates MC3R/MC4R.
  MC3R/MC4R activates 112402955 [GNAS]/112402987 [GNAS].
  ATP is linked to SLC17A9 (relation type not given).
  Dopamine is linked to DRD1, DRD5, DRD2/DRD3 and SLC6A3 (relation type not given).
  DRD1 activates 112395611 [GNAQ].
  DRD2/DRD3 activates GNB5 group.
  GNB5 group inhibits ADCY5.
  DRD5 activates GNAL/112402955 [GNAS]/112402987 [GNAS].
  GNAL/112402955 [GNAS]/112402987 [GNAS] activates ADCY5.
  ADCY5 is linked to PRKACA/PRKACB via 3',5'-Cyclic AMP.
  Dopamine is linked to SLC18A2/SLC18A1 (relation type not given).
  AGRP inhibits MC3R/MC4R.
  POMC activates OGFRL1 group (OGFRL1, OGFR, OPRD1, OPRK1, OPRL1, OPRM1).
  OGFRL1 group activates GNB5 group.
  PDYN activates OGFRL1 group.
  TAC4/TAC1 activates TACR1.
  TACR1 activates GNA11/112395611 [GNAQ].
  Serotonin is linked to HTR2C/HTR2B/HTR2A, HTR4/HTR6/HTR7, HTR1E group (HTR1E, HTR1B, HTR1A, HTR1F, HTR1D, HTR5A, 112392717 [HTR5]), HTR3B/HTR3A/112415335 [HTR3] and SLC6A4 (relation type not given).
  HTR1E group activates GNB5 group.
  HTR4/HTR6/HTR7 activates 112402955 [GNAS]/112402987 [GNAS].
  HTR2C/HTR2B/HTR2A activates GNA11/112395611 [GNAQ].
  TAC1 activates TACR2.
  TACR2 activates GNA11/112395611 [GNAQ].
  TAC3 activates TACR3.
  TACR3 activates GNA11/112395611 [GNAQ].
  Sodium cation is linked to HTR3B/HTR3A/112415335 [HTR3] (relation type not given).
  Serotonin is linked to SLC18A2/SLC18A1 (relation type not given).

Genes
  CHAT (112395740): choline O-acetyltransferase [K00623; EC 2.3.1.6]
  ACHE (112399967): acetylcholinesterase [K01049; EC 3.1.1.7]
  PRKCA (112410312): protein kinase C alpha type [K02677; EC 2.7.11.13]
  CHRM1 (112402293): muscarinic acetylcholine receptor M1 [K04129]
  CHRM2 (112397450): muscarinic acetylcholine receptor M2 [K04130]
  CHRM3 (112410727): muscarinic acetylcholine receptor M3 [K04131]
  CHRM4 (112402348): muscarinic acetylcholine receptor M4 [K04132]
  CHRM5 (112406800): muscarinic acetylcholine receptor M5 [K04133]
  ADRA1A (112414987): alpha-1A adrenergic receptor [K04135]
  ADRA1B (112403247): alpha-1B adrenergic receptor [K04136]
  ADRA1D (112398538): alpha-1D adrenergic receptor [K04137]
  ADRA2A (112406945): LOW QUALITY PROTEIN: alpha-2A adrenergic receptor [K04138]
  ADRA2B (112398969): alpha-2B adrenergic receptor isoform X1 [K04139]
  ADRA2C (112399742): alpha-2C adrenergic receptor [K04140]
  ADRB1 (112406904): beta-1 adrenergic receptor [K04141]
  ADRB2 (112395200): beta-2 adrenergic receptor isoform X1 [K04142]
  DRD1 (112405119): D(1A) dopamine receptor [K04144]
  DRD2 (112405727): D(2) dopamine receptor isoform X1 [K04145]
  DRD3 (112393245): D(3) dopamine receptor isoform X1 [K04146]
  HRH1 (112396452): histamine H1 receptor [K04149]
  HRH2 (112405106): histamine H2 receptor [K04150]
  HRH3 (112402952): histamine H3 receptor [K04151]
  HTR1E (112392171): 5-hydroxytryptamine receptor 1E [K04153]
  HTR1B (112407972): 5-hydroxytryptamine receptor 1B [K04153]
  HTR1A (112407999): 5-hydroxytryptamine receptor 1A [K04153]
  HTR1F (112410698): 5-hydroxytryptamine receptor 1F [K04153]
  HTR1D (112414245): 5-hydroxytryptamine receptor 1D [K04153]
  HTR2C (112390828): 5-hydroxytryptamine receptor 2C [K04157]
  HTR2B (112396718): 5-hydroxytryptamine receptor 2B [K04157]
  HTR2A (112406503): 5-hydroxytryptamine receptor 2A [K04157]
  HTR4 (112395187): 5-hydroxytryptamine receptor 4 [K04160]
  112392717: LOW QUALITY PROTEIN: 5-hydroxytryptamine receptor 5B-like [K04161]
  HTR5A (112395799): 5-hydroxytryptamine receptor 5A [K04161]
  HTR6 (112402811): 5-hydroxytryptamine receptor 6 [K04162]
  HTR7 (112396034): 5-hydroxytryptamine receptor 7 isoform X1 [K04163]
  MC3R (112403067): melanocortin receptor 3 [K04201]
  MC4R (112406169): melanocortin receptor 4 [K04202]
  OPRD1 (112414343): delta-type opioid receptor [K04213]
  OPRK1 (112398180): kappa-type opioid receptor [K04214]
  OPRM1 (112401669): mu-type opioid receptor isoform X1 [K04215]
  OPRL1 (112402996): nociceptin receptor isoform X1 [K04216]
  TACR1 (112403279): substance-P receptor [K04222]
  TACR2 (112413528): substance-K receptor [K04223]
  TACR3 (112397581): neuromedin-K receptor [K04224]
  ADORA1 (112403586): adenosine receptor A1 [K04265]
  ADORA2A (112412263): adenosine receptor A2a [K04266]
  ADORA2B (112405188): adenosine receptor A2b isoform X1 [K04267]
  P2RY2 (112405055): P2Y purinoceptor 2 [K04269]
  P2RY1 (112415938): P2Y purinoceptor 1 [K04270]
  P2RY4 (112407183): LOW QUALITY PROTEIN: P2Y purinoceptor 4 [K04271]
  P2RY6 (112411087): P2Y purinoceptor 6 [K04272]
  P2RY12 (112415885): P2Y purinoceptor 12 [K04298]
  P2RY14 (112415887): P2Y purinoceptor 14 [K04299]
  PRKACA (112414741): cAMP-dependent protein kinase catalytic subunit alpha [K04345; EC 2.7.11.11]
  PRKACB (112415075): cAMP-dependent protein kinase catalytic subunit beta isoform X1 [K04345; EC 2.7.11.11]
  GNG12 (112392790): guanine nucleotide-binding protein G(I)/G(S)/G(O) subunit gamma-12 [K04347]
  GNAO1 (112403775): LOW QUALITY PROTEIN: guanine nucleotide-binding protein G(o) subunit alpha [K04534]
  GNB1 (112409899): guanine nucleotide-binding protein G(I)/G(S)/G(T) subunit beta-1 [K04536]
  GNB2 (112399926): guanine nucleotide-binding protein G(I)/G(S)/G(T) subunit beta-2 [K04537]
  GNB4 (112406364): guanine nucleotide-binding protein subunit beta-4 isoform X1 [K04538]
  GNB5 (112405787): guanine nucleotide-binding protein subunit beta-5 isoform X1 [K04539]
  GNG3 (112402139): guanine nucleotide-binding protein G(I)/G(S)/G(O) subunit gamma-3 [K04540]
  GNG4 (112410724): guanine nucleotide-binding protein G(I)/G(S)/G(O) subunit gamma-4 [K04541]
  GNG5 (112415074): guanine nucleotide-binding protein G(I)/G(S)/G(O) subunit gamma-5 isoform X1 [K04542]
  GNG7 (112396396): guanine nucleotide-binding protein G(I)/G(S)/G(O) subunit gamma-7 [K04543]
  GNG8 (112415625): guanine nucleotide-binding protein G(I)/G(S)/G(O) subunit gamma-8 [K04544]
  GNG10 (112391353): guanine nucleotide-binding protein G(I)/G(S)/G(O) subunit gamma-10 [K04545]
  GNG11 (112414544): guanine nucleotide-binding protein G(I)/G(S)/G(O) subunit gamma-11 isoform X1 [K04546]
  GNG13 (112409571): guanine nucleotide-binding protein G(I)/G(S)/G(O) subunit gamma-13 [K04547]
  GNGT1 (112414575): guanine nucleotide-binding protein G(T) subunit gamma-T1 [K04548]
  GNGT2 (112398559): guanine nucleotide-binding protein G(I)/G(S)/G(O) subunit gamma-T2 [K04549]
  GRM1 (112401627): metabotropic glutamate receptor 1 isoform X1 [K04603]
  GRM5 (112410930): LOW QUALITY PROTEIN: metabotropic glutamate receptor 5 [K04604]
  GRM2 (112400596): metabotropic glutamate receptor 2 [K04605]
  GRM3 (112395334): metabotropic glutamate receptor 3 isoform X1 [K04606]
  GRM4 (112413929): metabotropic glutamate receptor 4 isoform X1 [K04607]
  GRM6 (112412808): metabotropic glutamate receptor 6 [K04608]
  GRM7 (112396786): metabotropic glutamate receptor 7 [K04609]
  GRM8 (112408197): metabotropic glutamate receptor 8 [K04610]
  GABBR2 (112392619): gamma-aminobutyric acid type B receptor subunit 2 [K04615]
  GABBR1 (112412594): gamma-aminobutyric acid type B receptor subunit 1 isoform X1 [K04615]
  GNAI2 (112394627): guanine nucleotide-binding protein G(i) subunit alpha-2 [K04630]
  GNAI1 (112395048): guanine nucleotide-binding protein G(i) subunit alpha-1 [K04630]
  GNAI3 (112397853): guanine nucleotide-binding protein G(k) subunit alpha [K04630]
  112402955: guanine nucleotide-binding protein G(s) subunit alpha isoforms XLas-like [K04632]
  112402987: neuroendocrine secretory protein 55-like [K04632]
  GNAL (112412304): guanine nucleotide-binding protein G(olf) subunit alpha [K04633]
  112395611: guanine nucleotide-binding protein G(q) subunit alpha [K04634]
  GNA11 (112396330): guanine nucleotide-binding protein subunit alpha-11 [K04635]
  CHRNA3 (112415817): nicotinic acetylcholine receptor alpha-3 [K04805]
  CHRNA4 (112403042): nicotinic acetylcholine receptor alpha-4 [K04806]
  CHRNA6 (112413195): nicotinic acetylcholine receptor alpha-6 [K04808]
  CHRNA7 (112405766): neuronal acetylcholine receptor subunit alpha-7 [K04809]
  CHRNB2 (112401775): nicotinic acetylcholine receptor beta-2 [K04813]
  CHRNB4 (112415815): nicotinic acetylcholine receptor beta-4 [K04815]
  HTR3B (112403948): 5-hydroxytryptamine receptor 3 [K04819]
  HTR3A (112404004): 5-hydroxytryptamine receptor 3 [K04819]
  112415335: 5-hydroxytryptamine receptor 3 [K04819]
  SLC6A1 (112396465): solute carrier family 6 (neurotransmitter transporter, GABA) member 1 [K05034]
  SLC6A2 (112401265): solute carrier family 6 (neurotransmitter transporter, noradrenalin) member 2 [K05035]
  SLC6A3 (112390883): sodium-dependent dopamine transporter isoform X1 [K05036]
  SLC6A4 (112394501): solute carrier family 6 (neurotransmitter transporter, serotonin) member 4 [K05037]
  SLC6A9 (112409989): solute carrier family 6 (neurotransmitter transporter, glycine) member 5/9 [K05038]
  SLC6A5 (112412871): solute carrier family 6 (neurotransmitter transporter, glycine) member 5/9 [K05038]
  SLC6A11 (112396458): solute carrier family 6 (neurotransmitter transporter, GABA) member 11 [K05044]
  SLC6A12 (112391861): solute carrier family 6 (neurotransmitter transporter, betaine/GABA) member 12 [K05045]
  SLC6A13 (112391744): solute carrier family 6 (neurotransmitter transporter, GABA) member 13 [K05046]
  GABRA2 (112390670): gamma-aminobutyric acid receptor subunit alpha [K05175]
  GABRA4 (112390673): gamma-aminobutyric acid receptor subunit alpha [K05175]
  GABRA5 (112397536): gamma-aminobutyric acid receptor subunit alpha [K05175]
  GABRA1 (112405094): gamma-aminobutyric acid receptor subunit alpha [K05175]
  GABRA6 (112405099): gamma-aminobutyric acid receptor subunit alpha [K05175]
  GABRA3 (112409759): gamma-aminobutyric acid receptor subunit alpha [K05175]
  GABRB1 (112390625): gamma-aminobutyric acid receptor subunit beta [K05181]
  GABRB3 (112397545): gamma-aminobutyric acid receptor subunit beta [K05181]
  GABRB2 (112403245): gamma-aminobutyric acid receptor subunit beta [K05181]
  GABRD (112409881): gamma-aminobutyric acid receptor subunit delta [K05184]
  GABRE (112402240): gamma-aminobutyric acid receptor subunit epsilon [K05185]
  GABRG1 (112390674): gamma-aminobutyric acid receptor subunit gamma [K05186]
  GABRG2 (112405101): gamma-aminobutyric acid receptor subunit gamma [K05186]
  GABRG3 (112412832): gamma-aminobutyric acid receptor subunit gamma [K05186]
  GABRP (112405130): gamma-aminobutyric acid receptor subunit pi [K05189]
  GABRR2 (112401210): gamma-aminobutyric acid receptor subunit rho [K05190]
  GABRR1 (112401240): gamma-aminobutyric acid receptor subunit rho [K05190]
  GABRR3 (112409244): gamma-aminobutyric acid receptor subunit rho [K05190]
  GABRQ (112412355): gamma-aminobutyric acid receptor subunit theta [K05192]
  GLRA1 (112402723): glycine receptor alpha-1 [K05193]
  GLRA3 (112403163): glycine receptor alpha-3 [K05195]
  GLRB (112400418): glycine receptor beta [K05196]
  GRIA1 (112409808): glutamate receptor 1 [K05197]
  GRIA2 (112400406): glutamate receptor 2 [K05198]
  GRIA3 (112401117): glutamate receptor 3 [K05199]
  GRIA4 (112415743): glutamate receptor 4 [K05200]
  GRIK1 (112404786): glutamate receptor, ionotropic kainate 1 [K05201]
  GRIK2 (112395825): glutamate receptor, ionotropic kainate 2 [K05202]
  GRIK3 (112395536): glutamate receptor, ionotropic kainate 3 [K05203]
  GRIK4 (112411048): glutamate receptor, ionotropic kainate 4 [K05204]
  GRIK5 (112415514): glutamate receptor, ionotropic kainate 5 [K05205]
  GRIN1 (112411379): LOW QUALITY PROTEIN: glutamate receptor ionotropic, NMDA 1 [K05208]
  GRIN2A (112409459): glutamate receptor ionotropic, NMDA 2A isoform X1 [K05209]
  GRIN2B (112391785): glutamate receptor ionotropic, NMDA 2B [K05210]
  GRIN2C (112410166): glutamate receptor ionotropic, NMDA 2C [K05211]
  GRIN2D (112415322): glutamate receptor ionotropic, NMDA 2D [K05212]
  GRIN3A (112392663): glutamate receptor ionotropic, NMDA 3A [K05213]
  GRIN3B (112396309): glutamate receptor ionotropic, NMDA 3B [K05214]
  P2RX2 (112396248): P2X purinoceptor 2 [K05216]
  P2RX3 (112402356): P2X purinoceptor 3 [K05217]
  P2RX4 (112408770): P2X purinoceptor 4 [K05218]
  P2RX5 (112393767): P2X purinoceptor 5 [K05219]
  P2RX6 (112412156): P2X purinoceptor 6 [K05221]
  POMC (112412792): proopiomelanocortin [K05228]
  AGRP (112392043): agouti related protein [K05231]
  TAC1 (112414555): tachykinin 1 [K05239]
  TAC3 (112394135): tachykinin 3 [K05240]
  TAC4 (112399335): tachykinin 4 [K05241]
  SLC1A1 (112392543): solute carrier family 1 (neuronal/epithelial high affinity glutamate transporter), member 1 [K05612]
  SLC1A2 (112404558): solute carrier family 1 (glial high affinity glutamate transporter), member 2 [K05613]
  SLC1A3 (112405986): excitatory amino acid transporter 1 [K05614]
  SLC1A6 (112414883): solute carrier family 1 (high affinity glutamate/aspartate transporter), member 6 [K05617]
  SLC1A7 (112395868): solute carrier family 1 (glutamate transporter), member 7 [K05618]
  DRD5 (112397553): LOW QUALITY PROTEIN: D(1B) dopamine receptor [K05840]
  PLCB2 (112391181): 1-phosphatidylinositol 4,5-bisphosphate phosphodiesterase beta-2 isoform X1 [K05858; EC 3.1.4.11]
  PLCB3 (112402291): 1-phosphatidylinositol 4,5-bisphosphate phosphodiesterase beta-3 [K05858; EC 3.1.4.11]
  PLCB1 (112412530): 1-phosphatidylinositol 4,5-bisphosphate phosphodiesterase beta-1 [K05858; EC 3.1.4.11]
  PLCB4 (112412538): 1-phosphatidylinositol 4,5-bisphosphate phosphodiesterase beta-4 [K05858; EC 3.1.4.11]
  GNB3 (112391810): guanine nucleotide-binding protein G(I)/G(S)/G(T) subunit beta-3 isoform X1 [K07825]
  GNG2 (112392854): guanine nucleotide-binding protein G(I)/G(S)/G(O) subunit gamma-2 isoform X1 [K07826]
  ADCY1 (112400149): adenylate cyclase type 1 [K08041; EC 4.6.1.1]
  ADCY2 (112404518): adenylate cyclase type 2 [K08042; EC 4.6.1.1]
  ADCY3 (112412774): adenylate cyclase type 3 isoform X1 [K08043; EC 4.6.1.1]
  ADCY4 (112405010): adenylate cyclase type 4 isoform X1 [K08044; EC 4.6.1.1]
  ADCY5 (112407274): LOW QUALITY PROTEIN: adenylate cyclase type 5 [K08045; EC 4.6.1.1]
  ADCY6 (112394265): adenylate cyclase type 6 [K08046; EC 4.6.1.1]
  ADCY7 (112401228): adenylate cyclase type 7 isoform X1 [K08047; EC 4.6.1.1]
  ADCY8 (112397114): adenylate cyclase type 8 [K08048; EC 4.6.1.1]
  ADCY9 (112409457): adenylate cyclase type 9 [K08049; EC 4.6.1.1]
  SLC18A2 (112406961): synaptic vesicular amine transporter isoform X1 [K08155]
  SLC18A1 (112410666): chromaffin granule amine transporter isoform X1 [K08155]
  P2RY11 (112400324): P2Y purinoceptor 11-like isoform X1 [K08387]
  P2RY13 (112415888): P2Y purinoceptor 13 isoform X1 [K08388]
  SLC17A8 (112403722): MFS transporter, ACS family, solute carrier family 17 (sodium-dependent inorganic phosphate cotransporter), member 6/7/8 [K12302]
  SLC17A6 (112412918): MFS transporter, ACS family, solute carrier family 17 (sodium-dependent inorganic phosphate cotransporter), member 6/7/8 [K12302]
  SLC17A7 (112415567): MFS transporter, ACS family, solute carrier family 17 (sodium-dependent inorganic phosphate cotransporter), member 6/7/8 [K12302]
  SLC17A9 (112402933): MFS transporter, ACS family, solute carrier family 17 (sodium-dependent inorganic phosphate cotransporter), member 9 [K12303]
  SLC5A7 (112408383): solute carrier family 5 (high affinity choline transporter), member 7 [K14387]
  SLC18A3 (112395756): MFS transporter, DHA1 family, solute carrier family 18 (vesicular acetylcholine transporter), member A3 [K14636]
  SLC32A1 (112398611): solute carrier family 32 (vesicular inhibitory amino acid transporter) [K15015]
  PDYN (112398421): proenkephalin B (prodynorphin) [K15840]
  PRKCB (112399411): protein kinase C beta type isoform X1 [K19662; EC 2.7.11.13]
  PRKCG (112397907): protein kinase C gamma type [K19663; EC 2.7.11.13]
  OGFRL1 (112390793): opioid growth factor receptor-like protein 1 isoform X1 [K27951]
  OGFR (112403030): opioid growth factor receptor isoform X1 [K27951]
